Osmoregulated periplasmic glucan (OPG) biosynthesis in Pandoraea captiosa

Class: Glycan metabolism. Proteins placed by automatic annotation (unreviewed entries).

Other members. Genes: mdoG_1 (PCA31118_01973, A0A5E4ZWD5), opgH (PCA31118_02355, A0A5E4ZZM7), mdoG_2 (PCA31118_02356, A0A5E5A162)
